Organism: Daucus carota
Source: MapMan bin assignment (PLAZA 5.0)

Genes assigned to this bin (6):
DCAR_004213, DCAR_008146, DCAR_007560, DCAR_026316, DCAR_008149, DCAR_026315

MapMan bin: Protein homeostasis > protein quality control > ER Quality Control (ERQC) machinery > BiP chaperone system > ERdj3B-BiP-SDF2 chaperone complex > chaperone component BiP
Identifier: 19.1.1.2.1.1
Parent bin: Protein homeostasis > protein quality control > ER Quality Control (ERQC) machinery > BiP chaperone system > ERdj3B-BiP-SDF2 chaperone complex
